# Aminoacyl-tRNA biosynthesis - Pseudomonas cremoricolorata
KEGG pathway psw00970
Organism: Pseudomonas cremoricolorata (Prokaryotes > Bacteria > other Gammaproteobacteria > Pseudomonas)
Genes are placed on KEGG's reference pathway by orthology. The organism may not use every step.
Only part of this genome's gene assignments is listed here.
Class: Genetic Information Processing > Translation

[Reactions]
L-Tyrosine => L-Tyrosyl-tRNA(Tyr). ATP + L-Tyrosine + tRNA(Tyr) <=> AMP + Diphosphate + L-Tyrosyl-tRNA(Tyr) (R02918, EC 6.1.1.1). Catalysed by tyrosyl-tRNA synthetase: LK03_07630, LK03_18075.
L-Alanine => L-Alanyl-tRNA. ATP + L-Alanine + tRNA(Ala) <=> AMP + Diphosphate + L-Alanyl-tRNA (R03038, EC 6.1.1.7). Catalysed by alanyl-tRNA synthetase: LK03_12265.
L-Arginine => L-Arginyl-tRNA(Arg). ATP + L-Arginine + tRNA(Arg) <=> AMP + Diphosphate + L-Arginyl-tRNA(Arg) (R03646, EC 6.1.1.19). Catalysed by arginyl-tRNA synthetase: LK03_04640.
L-Asparaginyl-tRNA(Asn) => L-Aspartyl-tRNA(Asn). L-Asparaginyl-tRNA(Asn) + L-Glutamate + Orthophosphate + ADP <=> L-Aspartyl-tRNA(Asn) + L-Glutamine + ATP + H2O (R04212, EC 6.3.5.6). Catalysed by aspartyl-tRNA(Asn)/glutamyl-tRNA(Gln) amidotransferase subunit A: LK03_01745, LK03_10635; aspartyl-tRNA(Asn)/glutamyl-tRNA(Gln) amidotransferase subunit B: gatB (LK03_01750); aspartyl-tRNA(Asn)/glutamyl-tRNA(Gln) amidotransferase subunit C: LK03_01740.
L-Cysteine => L-Cysteinyl-tRNA(Cys). ATP + L-Cysteine + tRNA(Cys) <=> AMP + Diphosphate + L-Cysteinyl-tRNA(Cys) (R03650, EC 6.1.1.16). Catalysed by cysteinyl-tRNA synthetase: LK03_17530.
L-Glutamine => Glutaminyl-tRNA. ATP + L-Glutamine + tRNA(Gln) <=> AMP + Diphosphate + Glutaminyl-tRNA (R03652, EC 6.1.1.18). Catalysed by glutaminyl-tRNA synthetase: LK03_17525.
Glutaminyl-tRNA => L-Glutamyl-tRNA(Gln). Glutaminyl-tRNA + L-Glutamate + Orthophosphate + ADP <=> L-Glutamyl-tRNA(Gln) + L-Glutamine + ATP + H2O (R03905, EC 6.3.5.7). Catalysed by aspartyl-tRNA(Asn)/glutamyl-tRNA(Gln) amidotransferase subunit A: LK03_01745, LK03_10635; aspartyl-tRNA(Asn)/glutamyl-tRNA(Gln) amidotransferase subunit B: gatB; aspartyl-tRNA(Asn)/glutamyl-tRNA(Gln) amidotransferase subunit C: LK03_01740.
Glycine => Glycyl-tRNA(Gly). ATP + Glycine + tRNA(Gly) <=> AMP + Diphosphate + Glycyl-tRNA(Gly) (R03654, EC 6.1.1.14). Catalysed by glycyl-tRNA synthetase alpha chain: LK03_06325; glycyl-tRNA synthetase beta chain: LK03_06320.
L-Histidine => L-Histidyl-tRNA(His). ATP + L-Histidine + tRNA(His) <=> AMP + Diphosphate + L-Histidyl-tRNA(His) (R03655, EC 6.1.1.21). Catalysed by histidyl-tRNA synthetase: LK03_01880.
L-Isoleucine => L-Isoleucyl-tRNA(Ile). ATP + L-Isoleucine + tRNA(Ile) <=> AMP + Diphosphate + L-Isoleucyl-tRNA(Ile) (R03656, EC 6.1.1.5). Catalysed by isoleucyl-tRNA synthetase: LK03_02350.
L-Leucine => L-Leucyl-tRNA. ATP + L-Leucine + tRNA(Leu) <=> AMP + Diphosphate + L-Leucyl-tRNA (R03657, EC 6.1.1.4). Catalysed by leucyl-tRNA synthetase: leuS (LK03_08305).
L-Lysine => L-Lysyl-tRNA. ATP + L-Lysine + tRNA(Lys) <=> AMP + Diphosphate + L-Lysyl-tRNA (R03658, EC 6.1.1.6). Catalysed by lysyl-tRNA synthetase, class II: LK03_00975.
L-Methionine => L-Methionyl-tRNA. ATP + L-Methionine + tRNA(Met) <=> AMP + Diphosphate + L-Methionyl-tRNA (R03659, EC 6.1.1.10). Catalysed by methionyl-tRNA synthetase: metG (LK03_00670).
L-Methionyl-tRNA + 10-Formyltetrahydrofolate <=> Tetrahydrofolate + N-Formylmethionyl-tRNA (R03940, EC 2.1.2.9). Catalysed by methionyl-tRNA formyltransferase: fmt (LK03_06355).
L-Phenylalanine => L-Phenylalanyl-tRNA(Phe). ATP + L-Phenylalanine + tRNA(Phe) <=> AMP + Diphosphate + L-Phenylalanyl-tRNA(Phe) (R03660, EC 6.1.1.20). Catalysed by phenylalanyl-tRNA synthetase alpha chain: LK03_16315; phenylalanyl-tRNA synthetase beta chain: LK03_16320.
L-Proline => L-Prolyl-tRNA(Pro). ATP + L-Proline + tRNA(Pro) <=> AMP + Diphosphate + L-Prolyl-tRNA(Pro) (R03661, EC 6.1.1.15). Catalysed by prolyl-tRNA synthetase: LK03_11220.
L-Serine => L-Seryl-tRNA(Ser). ATP + L-Serine + tRNA(Ser) <=> AMP + Diphosphate + L-Seryl-tRNA(Ser) (R03662, EC 6.1.1.11). Catalysed by seryl-tRNA synthetase: LK03_19575.
L-Threonine => L-Threonyl-tRNA(Thr). ATP + L-Threonine + tRNA(Thr) <=> AMP + Diphosphate + L-Threonyl-tRNA(Thr) (R03663, EC 6.1.1.3). Catalysed by threonyl-tRNA synthetase: LK03_16295.
L-Tryptophan => L-Tryptophanyl-tRNA(Trp). ATP + L-Tryptophan + tRNA(Trp) <=> AMP + Diphosphate + L-Tryptophanyl-tRNA(Trp) (R03664, EC 6.1.1.2). Catalysed by tryptophanyl-tRNA synthetase: LK03_09965.
L-Valine => L-Valyl-tRNA(Val). ATP + L-Valine + tRNA(Val) <=> AMP + Diphosphate + L-Valyl-tRNA(Val) (R03665, EC 6.1.1.9). Catalysed by valyl-tRNA synthetase: LK03_01510.
L-Aspartate => L-Aspartyl-tRNA(Asp). tRNA(Asp) + L-Aspartate + ATP <=> L-Aspartyl-tRNA(Asp) + Diphosphate + AMP (R05577, EC 6.1.1.12). Catalysed by aspartyl-tRNA synthetase: LK03_11260.
L-Glutamate => L-Glutamyl-tRNA(Glu). tRNA(Glu) + L-Glutamate + ATP <=> L-Glutamyl-tRNA(Glu) + Diphosphate + AMP (R05578, EC 6.1.1.17). Catalysed by glutamyl-tRNA synthetase: LK03_20845.
L-Serine => L-Seryl-tRNA(Sec). ATP + L-Serine + tRNA(Sec) <=> AMP + Diphosphate + L-Seryl-tRNA(Sec) (R08218, EC 6.1.1.11). Catalysed by seryl-tRNA synthetase: LK03_19575.

[Other genes on the map]
LK03_07645: tRNA-Ala [K14218]
LK03_20820: tRNA-Ala [K14218]
LK03_20860: tRNA-Asn [K14220]
LK03_11370: tRNA-Asp [K14221]
LK03_20700: tRNA-Asp [K14221]
LK03_20815: tRNA-Glu [K14224]
LK03_20835: tRNA-Glu [K14224]
LK03_00450: tRNA-Ile [K14227]
LK03_07690: tRNA-Trp [K14235]
